A KEGG organism pathway
Organism: Thermococcus radiotolerans (Prokaryotes > Archaea > Methanobacteriota > Thermococcus)
Derived from the reference map by orthology, which does not show that the pathway is active here.

[Reaction sequence 1 (genes listed for only part of it)]
1) L-Methionine => S-Adenosyl-L-methionine. Orthophosphate + Diphosphate + S-Adenosyl-L-methionine <=> ATP + L-Methionine + H2O (R00177, EC 2.5.1.6). Catalysed by S-adenosylmethionine synthetase: A3L10_03050.
2) S-Adenosyl-L-methionine => S-Adenosyl-L-homocysteine. Reaction R04858. No gene is listed for this step.
3) S-Adenosyl-L-homocysteine => L-Homocysteine. S-Adenosyl-L-homocysteine + H2O <=> Adenosine + L-Homocysteine (R00192, EC 3.13.2.1). Catalysed by adenosylhomocysteinase: A3L10_06040.
4) L-Serine + L-Homocysteine => L-Cystathionine. Reaction R01290. No gene is listed for this step.

[Further reactions]
* S-Adenosyl-L-methionine => S-Adenosylmethioninamine. S-Adenosyl-L-methionine + H+ <=> S-Adenosylmethioninamine + CO2 (R00178, EC 4.1.1.50). Catalysed by S-adenosylmethionine decarboxylase: A3L10_09120.
* S-Adenosylmethioninamine => 5'-Methylthioadenosine. S-Adenosylmethioninamine + Putrescine <=> 5'-Methylthioadenosine + Spermidine (R01920, EC 2.5.1.16). Catalysed by spermidine synthase: A3L10_06545.
* 5'-Methylthioadenosine => S-Methyl-5-thio-D-ribose 1-phosphate. 5'-Methylthioadenosine + Orthophosphate <=> Adenine + S-Methyl-5-thio-D-ribose 1-phosphate (R01402, EC 2.4.2.28). Catalysed by 5'-methylthioadenosine phosphorylase: A3L10_08570.
* S-Methyl-5-thio-D-ribose 1-phosphate <=> S-Methyl-5-thio-D-ribulose 1-phosphate (R04420, EC 5.3.1.23). Catalysed by methylthioribose-1-phosphate isomerase: A3L10_01240.
* L-Aspartate 4-semialdehyde <=> L-Homoserine. L-Homoserine + NAD+ <=> L-Aspartate 4-semialdehyde + NADH + H+ (R01773, EC 1.1.1.3). Catalysed by homoserine dehydrogenase: A3L10_05740.
* L-Aspartate 4-semialdehyde <=> L-Homoserine. L-Homoserine + NADP+ <=> L-Aspartate 4-semialdehyde + NADPH + H+ (R01775, EC 1.1.1.3). Catalysed by homoserine dehydrogenase: A3L10_05740.
* 5'-Methylthioadenosine => 5'-S-Methyl-5'-thioinosine. 5'-Methylthioadenosine + H2O <=> 5'-S-Methyl-5'-thioinosine + Ammonia (R09660, EC 3.5.4.31). Catalysed by 5-methylthioadenosine/S-adenosylhomocysteine deaminase: A3L10_01100, A3L10_08575.
* S-Inosyl-L-homocysteine => S-Adenosyl-L-homocysteine. S-Adenosyl-L-homocysteine + H2O <=> S-Inosyl-L-homocysteine + Ammonia (R00193, EC 3.5.4.28). Catalysed by 5-methylthioadenosine/S-adenosylhomocysteine deaminase: A3L10_01100, A3L10_08575.
* 3-Sulfino-L-alanine => 3-Sulfinylpyruvate. 3-Sulfino-L-alanine + 2-Oxoglutarate <=> 3-Sulfinylpyruvate + L-Glutamate (R02619, EC 2.6.1.1). Catalysed by aspartate aminotransferase: A3L10_06370.
* L-Cysteine <=> Mercaptopyruvate. L-Cysteine + 2-Oxoglutarate <=> Mercaptopyruvate + Glutamate (R00896, EC 2.6.1.1). Catalysed by aspartate aminotransferase: A3L10_06370.
* L-Cysteate <=> 3-Sulfopyruvate. L-Cysteate + 2-Oxoglutarate <=> 3-Sulfopyruvate + L-Glutamate (R02433, EC 2.6.1.1). Catalysed by aspartate aminotransferase: A3L10_06370.
* L-Serine => O-Phospho-L-serine. ADP + L-Serine <=> AMP + O-Phospho-L-serine (R12342, EC 2.7.1.226). Catalysed by L-serine kinase (ADP): A3L10_02740.
* O-Phospho-L-serine <=> 3-Phosphonooxypyruvate. O-Phospho-L-serine + 2-Oxoglutarate <=> 3-Phosphonooxypyruvate + L-Glutamate (R04173, EC 2.6.1.52). Catalysed by phosphoserine transaminase: A3L10_05585.
* 3-Phosphonooxypyruvate <=> 3-Phospho-D-glycerate. 3-Phospho-D-glycerate + NAD+ <=> 3-Phosphonooxypyruvate + NADH + H+ (R01513, EC 1.1.1.95). Catalysed by D-3-phosphoglycerate dehydrogenase / 2-oxoglutarate reductase: A3L10_07500.
* 1-Aminocyclopropane-1-carboxylate => 2-Oxobutanoate. 1-Aminocyclopropane-1-carboxylate + H2O <=> 2-Oxobutanoate + Ammonia (R00997, EC 3.5.99.7). Catalysed by 1-aminocyclopropane-1-carboxylate deaminase: A3L10_06875.

This pathway is Cysteine and methionine metabolism - Thermococcus radiotolerans.
KEGG pathway trl00270
Class: Metabolism > Amino acid metabolism
